Lawsonella clevelandensis X1036
===============================

Carbohydrate-active enzymes of this genome, by CAZy family (locus or protein name [GenBank protein]).
Taxonomy ID: 1528099
Lineage: cellular organisms; Bacteria; Bacillati; Actinomycetota; Actinomycetes; Mycobacteriales; Lawsonellaceae; Lawsonella
Glycoside Hydrolases (GH) in 10 proteins; GlycosylTransferases (GT) in 13 proteins; Carbohydrate Esterases (CE) in 1 proteins; Carbohydrate-Binding Modules (CBM) in 1 proteins

GH1 (1): IY73_06010 [ALE34871.1]
GH3 (2): IY73_00820 [ALE34156.1]; IY73_00815 [ALE34155.1]
GH13 (1): IY73_01525 [ALE34266.1]
GH20 (1): IY73_02720 [ALE34442.1]
GH57 (1): IY73_01485 [ALE34260.1]
GH76 (1): IY73_05465 [ALE34800.1]
GH183 (1): IY73_05630 [ALE34827.1]
GHnc (1): IY73_02120 [ALE34358.1]
GT2 (3): IY73_00065 [ALE34037.1]; IY73_03830 [ALE34607.1]; IY73_06380 [ALE34928.1]
GT4 (6): IY73_05240 [ALE34770.1]; IY73_01490 [ALE34261.1]; IY73_01775 [ALE34307.1]; IY73_07625 [ALE35097.1]; IY73_00595 [ALE34125.1]; IY73_02540 [ALE34413.1]
GT28 (1): IY73_07740 [ALE35113.1]
GT35 (1): IY73_07945 [ALE35144.1]
GT39 (1): IY73_02140 [ALE34362.1]
GT53 (1): IY73_03935 [ALE34620.1]
CE1 (1): IY73_03960 [ALE34623.1]
CBM48+GH13 (1): IY73_01530 [ALE34267.1]